One subsystem of EMBL GEMs Flavobacterium succinicans LMG 10402, a genome-scale metabolic model of Flavobacterium succinicans LMG 10402: 3 reactions and 1 gene.
The model file names no subsystems; reactions are grouped by the subsystem or pathway that their identifiers have in BiGG, VMH, KEGG or MetaCyc, so a group may be only a fragment of its pathway.

- H2O + Formamide → Formate + Ammonium in the cytosol. FORAMD (EC 3.5.1.49), no gene assigned.
- ATP + 2-Inosose → ADP + Dihydroxyacetone phosphate + 2 H+ + Malonate semialdehyde in the cytosol. Inositol catabolic reactions  lumped, no gene assigned.
- Beta D glucose 6 phosphate ⇌ Beta D Glucose 1 phosphate in the cytosol. B phosphoglucomutase (EC 5.4.2.6), encoded by WP_024982206.1.

Subsystem: Carbohydrates and related molecules